One carbon pool by folate - Octadecabacter arcticus
KEGG pathway oar00670
Organism: Octadecabacter arcticus (Prokaryotes > Bacteria > Alphaproteobacteria > Octadecabacter)
The steps and any description are KEGG's general ones. This genome's genes are matched to them by orthology.
Class: Metabolism > Metabolism of cofactors and vitamins

## C1-unit interconversion, prokaryotes (module M00140, complete in this genome)
Step 1: Tetrahydrofolate <=> 5,10-Methylenetetrahydrofolate. 5,10-Methylenetetrahydrofolate + Glycine + H2O <=> Tetrahydrofolate + L-Serine (R00945, EC 2.1.2.1). Catalysed by glycine hydroxymethyltransferase: glyA1 (OA238_c33250).
Step 2: 5,10-Methylenetetrahydrofolate <=> 5,10-Methenyltetrahydrofolate. 5,10-Methylenetetrahydrofolate + NADP+ <=> 5,10-Methenyltetrahydrofolate + NADPH (R01220, EC 1.5.1.5). Catalysed by methylenetetrahydrofolate dehydrogenase (NADP+) / methenyltetrahydrofolate cyclohydrolase: folD1 (OA238_c26890), folD2 (OA238_c31910).
Step 3: 5,10-Methenyltetrahydrofolate <=> 10-Formyltetrahydrofolate. 5,10-Methenyltetrahydrofolate + H2O <=> 10-Formyltetrahydrofolate + H+ (R01655, EC 3.5.4.9). Catalysed by methylenetetrahydrofolate dehydrogenase (NADP+) / methenyltetrahydrofolate cyclohydrolase: folD1, folD2.
Step 4: 10-Formyltetrahydrofolate <=> Tetrahydrofolate. Tetrahydrofolate + Formate + ATP <=> ADP + Orthophosphate + 10-Formyltetrahydrofolate (R00943, EC 6.3.4.3). Catalysed by formate--tetrahydrofolate ligase: fhs (OA238_c31920).

## Betaine biosynthesis, choline => betaine (module M00555, complete in this genome)
Step 1: Choline => Betaine aldehyde. Choline + Acceptor <=> Betaine aldehyde + Reduced acceptor (R01025, EC 1.1.99.1). Catalysed by choline dehydrogenase: betA1 (OA238_c05890), betA2 (OA238_c44990).
Step 2: Betaine aldehyde => Betaine. Betaine aldehyde + NAD+ + H2O <=> Betaine + NADH + 2 H+ (R02565, EC 1.2.1.8). Catalysed by betaine-aldehyde dehydrogenase: hpcC (OA238_160p1110), betB (OA238_c05880). Alternatively: Betaine aldehyde + NADP+ + H2O <=> Betaine + NADPH + 2 H+ (R02566, EC 1.2.1.8). Catalysed by betaine-aldehyde dehydrogenase: hpcC, betB.

## Methionine degradation (module M00035, partly present)
Step 1: L-Methionine => S-Adenosyl-L-methionine. Orthophosphate + Diphosphate + S-Adenosyl-L-methionine <=> ATP + L-Methionine + H2O (R00177, EC 2.5.1.6). Catalysed by S-adenosylmethionine synthetase: metK (OA238_c30410).
Step 2: S-Adenosyl-L-methionine => S-Adenosyl-L-homocysteine. S-Adenosyl-L-methionine + DNA cytosine <=> S-Adenosyl-L-homocysteine + 5-Methylcytosine in DNA (R04858, EC 2.1.1.37). Catalysed by DNA (cytosine-5)-methyltransferase 1: OA238_c17930, OA238_c18870.
Step 3: S-Adenosyl-L-homocysteine => L-Homocysteine. S-Adenosyl-L-homocysteine + H2O <=> Adenosine + L-Homocysteine (R00192, EC 3.13.2.1). Catalysed by adenosylhomocysteinase: ahcY (OA238_c41920).
Step 4: L-Serine + L-Homocysteine => L-Cystathionine. Reaction R01290. No gene is listed for this step.

## Further reactions
N,N-Dimethylglycine => Sarcosine. N,N-Dimethylglycine + Tetrahydrofolate + Electron-transferring flavoprotein <=> Sarcosine + 5,10-Methylenetetrahydrofolate + Reduced electron-transferring flavoprotein (R01565, EC 1.5.8.4). Catalysed by dimethylglycine dehydrogenase: dmgdh2 (OA238_c04890), dmgdh1 (OA238_c19930), dmgdh3 (OA238_c19940), dmgdh5 (OA238_c34950), dmgdh4 (OA238_c40910).
5-Methyltetrahydrofolate <=> Tetrahydrofolate. 5-Methyltetrahydrofolate + L-Homocysteine <=> Tetrahydrofolate + L-Methionine (R00946, EC 2.1.1.13). Catalysed by 5-methyltetrahydrofolate--homocysteine methyltransferase: OA238_c12740, OA238_c21520.
Tetrahydrofolate <=> 5,10-Methylenetetrahydrofolate. [Protein]-S8-aminomethyldihydrolipoyllysine + Tetrahydrofolate <=> Dihydrolipoylprotein + 5,10-Methylenetetrahydrofolate + Ammonia (R04125, EC 2.1.2.10). Catalysed by glycine cleavage system T protein (aminomethyltransferase): gcvT1 (OA238_c03210), OA238_c26770, OA238_c26870.
5,10-Methylenetetrahydrofolate <=> Tetrahydrofolate. 5,10-Methylenetetrahydrofolate + dUMP + NADPH + H+ <=> Tetrahydrofolate + dTMP + NADP+ (R06613, EC 2.1.1.148). Catalysed by thymidylate synthase (FAD): thyX (OA238_c06750).
5,10-Methylenetetrahydrofolate => 5-Methyltetrahydrofolate. 5-Methyltetrahydrofolate + NAD+ <=> 5,10-Methylenetetrahydrofolate + NADH + H+ (R07168, EC 1.5.1.54). Catalysed by methylenetetrahydrofolate reductase (NADH): metF (OA238_c09610), OA238_c21530.
5,10-Methenyltetrahydrofolate => Folinic acid. Folinic acid <=> 5,10-Methenyltetrahydrofolate + H2O (R02300, EC 2.1.2.10). Catalysed by glycine cleavage system T protein (aminomethyltransferase): gcvT1, OA238_c26770, OA238_c26870.
Folinic acid => 5,10-Methenyltetrahydrofolate. ATP + Folinic acid + H+ <=> ADP + Orthophosphate + 5,10-Methenyltetrahydrofolate (R02301, EC 6.3.3.2). Catalysed by 5-formyltetrahydrofolate cyclo-ligase: OA238_c27880.
5,10-Methenyltetrahydrofolate => Tetrahydrofolate. 5'-Phosphoribosylglycinamide + 5,10-Methenyltetrahydrofolate + H2O <=> 5'-Phosphoribosyl-N-formylglycinamide + Tetrahydrofolate (R04326, EC 2.1.2.2). Catalysed by phosphoribosylglycinamide formyltransferase 1: OA238_c12670.
10-Formyltetrahydrofolate <=> Tetrahydrofolate. 10-Formyltetrahydrofolate + 5'-Phosphoribosylglycinamide <=> Tetrahydrofolate + 5'-Phosphoribosyl-N-formylglycinamide (R04325, EC 2.1.2.2). Catalysed by phosphoribosylglycinamide formyltransferase 1: OA238_c12670.
10-Formyltetrahydrofolate <=> Tetrahydrofolate. 10-Formyltetrahydrofolate + 1-(5'-Phosphoribosyl)-5-amino-4-imidazolecarboxamide <=> Tetrahydrofolate + 1-(5'-Phosphoribosyl)-5-formamido-4-imidazolecarboxamide (R04560, EC 2.1.2.3). Catalysed by phosphoribosylaminoimidazolecarboxamide formyltransferase / IMP cyclohydrolase: purH (OA238_c40680).

## Other genes on the map
gcvP (OA238_c03230): glycine dehydrogenase GcvP [K00281; EC 1.4.4.2]
lpdA1 (OA238_c04150): dihydrolipoyl dehydrogenase E3 component of2-oxoglutarate dehydrogenase complex [K00382; EC 1.8.1.4]
lpdA2 (OA238_c11670): dihydrolipoyl dehydrogenase LpdA [K00382; EC 1.8.1.4]
lpdA4 (OA238_c43210): dihydrolipoyl dehydrogenase LpdA [K00382; EC 1.8.1.4]
OA238_c03220: glycine cleavage system H protein [K02437]

## Modules complete in this genome
C1-unit interconversion, prokaryotes (M00140)
Betaine biosynthesis, choline => betaine (M00555)
Glycine cleavage system (M00621)
